Pathway: Cobalamin transport and metabolism - Salegentibacter sp. T436
KEGG pathway salt04980
Organism: Salegentibacter sp. T436 (Prokaryotes > Bacteria > Bacteroidota > Salegentibacter)
Genes are placed on KEGG's reference pathway by orthology. The organism may not use every step.
Only part of this genome's gene assignments is listed here.
Class: Organismal Systems > Digestive system

Interactions and regulation (reference wiring, genes placed by orthology)
* Key: -> activation, -| inhibition, => induced expression, =| repressed expression, --- binding, -+- dissociation, ..> indirect effect, -/- lost interaction, ... state change.
* AO058_09220 [MMAB] -> Cob(II)alamin (binding/association)
* Cobamide coenzyme -> AO058_11090 [MUT]/AO058_11095 [MUT]
* Cobamide coenzyme --- AO058_09170 [MMAA]
* AO058_09170 [MMAA] --- AO058_11090 [MUT]/AO058_11095 [MUT]

Genes
* AO058_00855: methionine synthase [K00548; EC 2.1.1.13]
* AO058_00860: 5-methyltetrahydrofolate--homocysteine methyltransferase [K00548; EC 2.1.1.13]
* AO058_09220: cob(I)yrinic acid a c-diamide adenosyltransferase [K00798; EC 2.5.1.17]
* AO058_11090: methylmalonyl-CoA mutase [K01847; EC 5.4.99.2]
* AO058_11095: methylmalonyl-CoA mutase [K01847; EC 5.4.99.2]
* AO058_09170: protein kinase [K07588; EC 3.6.5.-]
